# Cell wall organisation > cutin and suberin > cuticular lipid formation > monoacylglyceryl ester monomer biosynthesis > suberin sn-glycerol-3-phosphate acyltransferase

Organism: Eucalyptus grandis
Source: MapMan bin assignment (PLAZA 5.0)

Genes assigned to this bin (2):
- LOC104421914 (glycerol-3-phosphate acyltransferase 5)
- LOC104454313 (glycerol-3-phosphate acyltransferase 5)

Identifier: 21.9.1.5.2
Parent bin: Cell wall organisation > cutin and suberin > cuticular lipid formation > monoacylglyceryl ester monomer biosynthesis
